Polypeptide chain elongation in Rhodothalassium salexigens DSM 2132

Class: Protein biosynthesis. Proteins placed by automatic annotation (unreviewed entries).

Other members. Genes: efp (EV659_102371, A0A4R2PQB2)
